DUMP biosynthesis in Prevotella pectinovora

Class: Pyrimidine metabolism. Proteins placed by automatic annotation (unreviewed entries).

Sub-pathway: dUMP from dCTP (dUTP route)
Step 2 of 2: dUTP diphosphatase (EC 3.6.1.23). Genes: dut (ST44_02965, A0A0D0I7J1)
  dUTP + H2O = dUMP + diphosphate + H(+) [RHEA:10248]
